Glycosylphosphatidyl inositol anchor pathway
Organism: Bos taurus. WikiPathways WP5505.
This pathway was inferred from Homo sapiens pathway WP5505.gpml (WP5505_r140638) with a 92.0% conversion rate.
Classified as: glycosylphosphatidylinositol anchor biosynthetic pathway; classic metabolic pathway

Pathways describing the synthesis of the complex Glycosylphosphatidylinositol metabolite, involving a series of steps catalyzed by the PIG proteins and protein complexes they form embedded in the endoplasmic reticulum membrane.

Steps of the pathway (the order is not curated; it follows the arrows of the diagram):
1. Metabolite is converted to Metabolite (catalysed by (DPM2, PIGA, PIGH, PIGC, PIGQ, PIGP, PIGY))
2. Metabolite is converted to Metabolite (catalysed by PIGL)
3. Metabolite -- Metabolite (catalysed by flippase)
4. Metabolite is converted to Metabolite (catalysed by PIGW)
5. Metabolite is converted to Metabolite (catalysed by (PIGM, PIGX))
6. Metabolite is converted to Metabolite (catalysed by PIGV)
7. Metabolite is converted to Metabolite (catalysed by PIGN)
8. Metabolite is converted to Metabolite (catalysed by PIGB)
9. Metabolite is converted to Metabolite (catalysed by (PIGF, PIGO))
10. Metabolite is converted to Metabolite (catalysed by (PIGF, PIGG))
11. Metabolite is converted to Metabolite (catalysed by (GPAA1, PIGK, PIGT, PIGS, PIGU))
12. Metabolite leads to Metabolite (stimulated by (MPPE1, PGAP1, PGAP2, PGAP3))

Gene products (26): PIGV, MPPE1, PIGN, PIGB, PIGF, PIGO, PIGG, GPAA1, PIGK, PIGT, PIGS, PIGU, PGAP1, PGAP2, PGAP3, PIGM, PIGX, PIGW, DPM2, PIGA, PIGH, PIGC, PIGQ, PIGL, PIGP, PIGY

Small molecules: Metabolite

Diagram labels: Cytoplasm; ER Lumen; Endoplasmic Reticulum Membrane; Golgi then Cell Surface
Notes on components:
- MPPE1: old name: PGAP5
References:
- Lam C et al. (2015) Expanding the clinical and molecular characteristics of PIGT-CDG, a disorder of glycosylphosphatidylinositol anchors. Mol Genet Metab. PMID 25943031
- Freeze HH (2013) Understanding human glycosylation disorders: biochemistry leads the charge. J Biol Chem. PMID 23329837
- Komath SS et al. (2022) Glycosylphosphatidylinositol Anchors. . PMID 35536964